Malonyl-CoA biosynthesis in Sedimentitalea nanhaiensis

Class: Lipid metabolism. Proteins placed by automatic annotation (unreviewed entries).

Sub-pathway: malonyl-CoA from acetyl-CoA
Step 1 of 1: biotin carboxylase (EC 6.3.4.14). Genes: SAMN05216236_10421 (A0A1I6ZBP2)
  N(6)-biotinyl-L-lysyl-[protein] + hydrogencarbonate + ATP = N(6)-carboxybiotinyl-L-lysyl-[protein] + ADP + phosphate + H(+) [RHEA:13501]
Step 1 of 1: acetyl-CoA carboxytransferase (EC 2.1.3.15). Genes: accD (SAMN05216236_10321, A0A1I6YTQ7), accA (SAMN05216236_111115, A0A1I7BRE4)
  N(6)-carboxybiotinyl-L-lysyl-[protein] + acetyl-CoA = N(6)-biotinyl-L-lysyl-[protein] + malonyl-CoA [RHEA:54728]
